One subsystem of Methanobrevibacter gottschalkii (mohammadrezazargar/cowmunity1.0), a genome-scale metabolic model of Methanobrevibacter gottschalkii: 11 reactions and 4 genes.
The model file names no subsystems; reactions are grouped by the subsystem or pathway that their identifiers have in BiGG, VMH, KEGG or MetaCyc, so a group may be only a fragment of its pathway.

1. L-Tyrosine:2-oxoglutarate aminotransferase, EC 2.6.1.1, 2.6.1.5, 2.6.1.57
   2-Oxoglutarate + L-Tyrosine ⇌ L-Glutamate + p-hydroxyphenylpyruvate  (cytosol_0)
   Genes: (fig|190974.3.peg.849 or fig|190974.3.peg.493 or fig|190974.3.peg.951 or fig|190974.3.peg.165) or (fig|190974.3.peg.849 and (fig|190974.3.peg.951 or fig|190974.3.peg.165))

2. Chorismate hydroxymutase, EC 5.4.4.2, 5.4.99.6
   Isochorismate → Chorismate  (cytosol_0)
   Genes: unknown gene

3. chorismate pyruvate-lyase (4-hydroxybenzoate-forming), EC 4.1.3.40
   Chorismate → Pyruvate + 4-Hydroxybenzoate  (cytosol_0)
   Genes: unknown gene

4. all-trans-octaprenyl-diphosphate:4-hydroxybenzoate 3-octaprenyltransferase, EC 2.5.1.-, 2.5.1.39
   4-Hydroxybenzoate + Farnesylfarnesylgeraniol → PPi + H+ + 3-Octaprenyl-4-hydroxybenzoate  (cytosol_0)
   Genes: unknown gene

5. 3-octaprenyl-4-hydroxybenzoate carboxy-lyase, EC 4.1.1.-
   H+ + 3-Octaprenyl-4-hydroxybenzoate → CO2 + 2-Octaprenylphenol  (cytosol_0)
   Genes: unknown gene

6. O-Succinylbenzoate:CoA ligase (AMP-forming), EC 6.2.1.26
   PPi + AMP + H+ + Succinylbenzoyl-CoA → ATP + CoA + Succinylbenzoate  (cytosol_0)
   Genes: unknown gene

7. (1R,6R)-6-hydroxy-2-succinylcyclohexa-2,4-diene-1-carboxylate hydrolyase (2-succinylbenzoate-forming), EC 4.2.1.113
   H2O + Succinylbenzoate → SHCHC  (cytosol_0)
   Genes: unknown gene

8. S-adenosyl-L-methionine:3-(all-trans-octaprenyl)benzene-1,2-diol 2-O-methyltransferase, EC 2.1.1.222
   S-Adenosyl-L-methionine + 2-Octaprenyl-6-hydroxyphenol → S-Adenosyl-homocysteine + H+ + 2-Octaprenyl-6-methoxyphenol  (cytosol_0)
   Genes: unknown gene

9. rxn03397_c0, EC 2.1.1.201
   S-Adenosyl-L-methionine + 2-Octaprenyl-6-methoxy-1,4-benzoquinone → S-Adenosyl-homocysteine + H+ + 2-Octaprenyl-3-methyl-6-methoxy-1,4-benzoquinone  (cytosol_0)
   Genes: unknown gene

10. 2-Octaprenyl-3-methyl-6-methoxy-1,4-benzoquinone ,NADPH2:oxygen oxidoreductase, EC 1.14.13.-
   NADPH + O2 + H+ + 2-Octaprenyl-3-methyl-6-methoxy-1,4-benzoquinone → H2O + NADP + 2-Octaprenyl-3-methyl-5-hydroxy-6-methoxy-1,4-benzoquinone  (cytosol_0)
   Genes: unknown gene

11. 3-demethylubiquinone-9 3-o-methyltransferase, EC 2.1.1.64
   S-Adenosyl-L-methionine + 2-Octaprenyl-3-methyl-5-hydroxy-6-methoxy-1,4-benzoquinone → S-Adenosyl-homocysteine + H+ + Ubiquinone-8  (cytosol_0)
   Genes: unknown gene

Subsystem: Ubiquinone and other terpenoid-quinone biosynthesis